# RNA processing > pre-mRNA splicing > U2-type-intron-specific major spliceosome > U2 small nuclear ribonucleoprotein particle (snRNP) > splicing factor 3B complex > component SF3B4

Organism: Calamus simplicifolius
Source: MapMan bin assignment (PLAZA 5.0)

Genes assigned to this bin (1):
- CALSI_Maker00037949

Identifier: 16.2.1.2.4.4
Parent bin: RNA processing > pre-mRNA splicing > U2-type-intron-specific major spliceosome > U2 small nuclear ribonucleoprotein particle (snRNP) > splicing factor 3B complex
